MapMan bin: Protein modification > glycosylation > N-linked glycosylation > complex N-glycan maturation > class-II glucosidase II heterodimer > subunit alpha
Species: Chlamydomonas reinhardtii
Database: MapMan bin assignment (PLAZA 5.0)
Identifier: 18.1.1.6.2.1
Parent bin: Protein modification > glycosylation > N-linked glycosylation > complex N-glycan maturation > class-II glucosidase II heterodimer

Genes assigned to this bin (1):
- CHLRE_03g190500v5 (uncharacterized protein)
